Quorum sensing - Streptomyces explomaris
KEGG pathway sexp02024
Organism: Streptomyces explomaris (Prokaryotes > Bacteria > Actinomycetota > Streptomyces)
Projected from a reference pathway through KEGG orthologs, so not all of it need apply to this organism.
Only part of this genome's gene assignments is listed here.
Class: Cellular Processes > Cellular community - prokaryotes

Genes
SLV14_002334: phospholipase C, phosphocholine-specific [K01114; EC 3.1.4.3]
ribA (SLV14_007105): GTP cyclohydrolase II [K01497; EC 3.5.4.25]
SLV14_003447: glutamate decarboxylase [K01580; EC 4.1.1.15]
SLV14_005890: anthranilate synthase component I [K01657; EC 4.1.3.27]
SLV14_007491: acyl--CoA ligase [K01897; EC 6.2.1.3]
SLV14_003105: ABC transporter substrate-binding protein [K01999]
SLV14_005938: branched-chain amino acid ABC transporter substrate-binding protein [K01999]
secA (SLV14_004964): preprotein translocase subunit SecA [K03070; EC 7.4.2.8]
secE (SLV14_004517): preprotein translocase subunit SecE [K03073]
secG (SLV14_005990): preprotein translocase subunit SecG [K03075]
secY (SLV14_004551): preprotein translocase subunit SecY [K03076]
secY (SLV14_005729): preprotein translocase subunit SecY [K03076]
ffh (SLV14_002234): signal recognition particle subunit SRP54 [K03106; EC 3.6.5.4]
ftsY (SLV14_002240): fused signal recognition particle receptor [K03110]
yajC (SLV14_006493): preprotein translocase subunit YajC [K03210]
SLV14_002712: ABC transporter permease [K15581]
